xanthine and xanthosine salvage

Organism: Shewanella oneidensis MR-1
Source: SONE211586Cyc 22.5 (computationally predicted pathway/genome database)

Reaction steps:
1. xanthosine + phosphate => xanthine + α-D-ribose-1-phosphate (EC 2.4.2.1; XANTHOSINEPHOSPHORY-RXN)
   enzyme: purine nucleoside phosphorylase DeoD, encoded by deoD (SO_0092), deoD (SO_2719), deoD (SO_1221); located in cytosol
   enzyme: N-ribosylnicotinamide phosphorylase NadP, encoded by nadP (SO_4297); located in cytosol
2. xanthine + 5-phospho-α-D-ribose 1-diphosphate => XMP + diphosphate (EC 2.4.2.22; XANPRIBOSYLTRAN-RXN)
   no enzyme is linked to this step in the database

Genes (2): deoD, nadP

Identifier: SALVPURINE2-PWY
Pathway class: Purine Nucleotide Salvage
Evidence: computational
